Organism: Leptospirillum ferrodiazotrophum. Proteins placed by automatic annotation (unreviewed entries).

Sub-pathway: L-histidine from 5-phospho-alpha-D-ribose 1-diphosphate
Step 1 of 9: ATP phosphoribosyltransferase (EC 2.4.2.17). Genes: UBAL3_94240185 (C6HYV3)
  1-(5-phospho-beta-D-ribosyl)-ATP + diphosphate = 5-phospho-alpha-D-ribose 1-diphosphate + ATP [RHEA:18473]
Step 3 of 9: phosphoribosyl-AMP cyclohydrolase (EC 3.5.4.19); phosphoribosyl-ATP diphosphatase (EC 3.6.1.31). Genes: hisI (UBAL3_94240178, C6HYU6)
  1-(5-phospho-beta-D-ribosyl)-5'-AMP + H2O = 1-(5-phospho-beta-D-ribosyl)-5-[(5-phospho-beta-D-ribosylamino)methylideneamino]imidazole-4-carboxamide [RHEA:20049]
  1-(5-phospho-beta-D-ribosyl)-ATP + H2O = 1-(5-phospho-beta-D-ribosyl)-5'-AMP + diphosphate + H(+) [RHEA:22828]
Step 4 of 9: 1-(5-phosphoribosyl)-5-[(5-phosphoribosylamino)methylideneamino]imidazole-4-carboxamide isomerase (EC 5.3.1.16). Genes: hisA (UBAL3_94240180, C6HYU8)
  1-(5-phospho-beta-D-ribosyl)-5-[(5-phospho-beta-D-ribosylamino)methylideneamino]imidazole-4-carboxamide = 5-[(5-phospho-1-deoxy-D-ribulos-1-ylimino)methylamino]-1-(5-phospho-beta-D-ribosyl)imidazole-4-carboxamide [RHEA:15469]
Step 5 of 9: imidazole glycerol-phosphate synthase (EC 4.3.2.10). Genes: hisF (UBAL3_94240179, C6HYU7)
  5-[(5-phospho-1-deoxy-D-ribulos-1-ylimino)methylamino]-1-(5-phospho-beta-D-ribosyl)imidazole-4-carboxamide + L-glutamine = D-erythro-1-(imidazol-4-yl)glycerol 3-phosphate + 5-amino-1-(5-phospho-beta-D-ribosyl)imidazole-4-carboxamide + L-glutamate + H(+) [RHEA:24793]
Step 5 of 9: imidazole glycerol-phosphate synthase (EC 4.3.2.10); glutaminase (EC 3.5.1.2). Genes: hisH (UBAL3_94240181, C6HYU9)
  5-[(5-phospho-1-deoxy-D-ribulos-1-ylimino)methylamino]-1-(5-phospho-beta-D-ribosyl)imidazole-4-carboxamide + L-glutamine = D-erythro-1-(imidazol-4-yl)glycerol 3-phosphate + 5-amino-1-(5-phospho-beta-D-ribosyl)imidazole-4-carboxamide + L-glutamate + H(+) [RHEA:24793]
  L-glutamine + H2O = L-glutamate + NH4(+) [RHEA:15889]
Step 6 of 9: imidazoleglycerol-phosphate dehydratase (EC 4.2.1.19). Genes: hisB (UBAL3_94240182, C6HYV0)
  D-erythro-1-(imidazol-4-yl)glycerol 3-phosphate = 3-(imidazol-4-yl)-2-oxopropyl phosphate + H2O [RHEA:11040]
Step 7 of 9: histidinol-phosphate transaminase (EC 2.6.1.9). Genes: hisC (UBAL3_94240083, C6HYK7)
  L-histidinol phosphate + 2-oxoglutarate = 3-(imidazol-4-yl)-2-oxopropyl phosphate + L-glutamate [RHEA:23744]

Not placed at a step:
Other members. Genes: hisZ (UBAL3_95320027, C6HZH0)

Pathway: L-histidine biosynthesis (amino-acid biosynthesis) in Leptospirillum ferrodiazotrophum.
